One subsystem of Pantoea.stewartii_2_model (LanCong07/maize), a genome-scale metabolic model of Pantoea stewartii: 4 reactions.
The model file names no subsystems; reactions are grouped by the subsystem or pathway that their identifiers have in BiGG, VMH, KEGG or MetaCyc, so a group may be only a fragment of its pathway.

- CoA + R Mevalonate + 2 NADP+ ⇌ 2 H+ + Hydroxymethylglutaryl CoA + 2 NADPH in the cytosol. Hydroxymethylglutaryl CoA reductase (EC 1.1.1.34), no gene assigned.
- CTP + R Mevalonate → R 5 Phosphomevalonate + CDP + H+ in the cytosol. Mevalonate kinase  ctp (EC 2.7.1.36), no gene assigned.
- R 5 Phosphomevalonate + ATP → R 5 Diphosphomevalonate + ADP in the cytosol. Phosphomevalonate kinase (EC 2.7.4.2), no gene assigned.
- R 5 Diphosphomevalonate + ATP → ADP + CO2 + Isopentenyl diphosphate + Phosphate in the cytosol. Diphosphomevalonate decarboxylase (EC 4.1.1.33), no gene assigned.

Subsystem: Sterol Biosynthesis